Valine, leucine and isoleucine degradation - Nitrospira moscoviensis
KEGG pathway nmv00280
Organism: Nitrospira moscoviensis (Prokaryotes > Bacteria > Nitrospirota > Nitrospira)
Projected from a reference pathway through KEGG orthologs, so not all of it need apply to this organism.
Class: Metabolism > Amino acid metabolism

[Leucine degradation, leucine => acetoacetate + acetyl-CoA (module M00036, partly present)]
1) L-Leucine <=> 4-Methyl-2-oxopentanoate. L-Leucine + 2-Oxoglutarate <=> 4-Methyl-2-oxopentanoate + L-Glutamate (R01090, EC 2.6.1.42). Catalysed by branched-chain amino acid aminotransferase: ilvE (NITMOv2_0980), ilvE (NITMOv2_4184).
2) 4-Methyl-2-oxopentanoate + Enzyme N6-(lipoyl)lysine => [Dihydrolipoyllysine-residue (2-methylpropanoyl)transferase] S-(3-methylbutanoyl)dihydrolipoyllysine. Reaction R07601 then R07602. No gene is listed for this step.
3) [Dihydrolipoyllysine-residue (2-methylpropanoyl)transferase] S-(3-methylbutanoyl)dihydrolipoyllysine => 3-Methylbutanoyl-CoA + Enzyme N6-(dihydrolipoyl)lysine. Reaction R04097. No gene is listed for this step.
4) Enzyme N6-(dihydrolipoyl)lysine => Enzyme N6-(lipoyl)lysine. Enzyme N6-(dihydrolipoyl)lysine + NAD+ <=> Enzyme N6-(lipoyl)lysine + NADH + H+ (R07618, EC 1.8.1.4). Catalysed by dihydrolipoyl dehydrogenase: lpd (NITMOv2_1820), lpd (NITMOv2_4051).
5) From the product of step 3: 3-Methylbutanoyl-CoA => 3-Methylcrotonyl-CoA. Reaction R04095. No gene is listed for this step.
6) 3-Methylcrotonyl-CoA => 3-Methylglutaconyl-CoA. ATP + 3-Methylcrotonyl-CoA + HCO3- <=> ADP + Orthophosphate + 3-Methylglutaconyl-CoA (R04138, EC 6.4.1.4). Catalysed by 3-methylcrotonyl-CoA carboxylase beta subunit: Mccc (NITMOv2_0052).
7) 3-Methylglutaconyl-CoA <=> (S)-3-Hydroxy-3-methylglutaryl-CoA. (S)-3-Hydroxy-3-methylglutaryl-CoA <=> 3-Methylglutaconyl-CoA + H2O (R02085, EC 4.2.1.18). Catalysed by methylglutaconyl-CoA hydratase: NITMOv2_0051.
8) (S)-3-Hydroxy-3-methylglutaryl-CoA => Acetoacetate. (S)-3-Hydroxy-3-methylglutaryl-CoA <=> Acetyl-CoA + Acetoacetate (R01360, EC 4.1.3.4). Catalysed by hydroxymethylglutaryl-CoA lyase: Hmgcll (NITMOv2_0050).

[Further reactions]
  Acetyl-CoA <=> Acetoacetyl-CoA. 2 Acetyl-CoA <=> CoA + Acetoacetyl-CoA (R00238, EC 2.3.1.9). Catalysed by acetyl-CoA C-acetyltransferase: atoB (NITMOv2_0057).
  (S)-3-Hydroxyisobutyrate <=> (S)-Methylmalonate semialdehyde. (S)-3-Hydroxyisobutyrate + NAD+ <=> (S)-Methylmalonate semialdehyde + NADH + H+ (R05066, EC 1.1.1.31). Catalysed by 3-hydroxyisobutyrate dehydrogenase: NITMOv2_2331, NITMOv2_4821.
  L-Valine <=> 3-Methyl-2-oxobutanoic acid. L-Valine + 2-Oxoglutarate <=> 3-Methyl-2-oxobutanoic acid + L-Glutamate (R01214, EC 2.6.1.42). Catalysed by branched-chain amino acid aminotransferase: ilvE.
  L-Isoleucine <=> (S)-3-Methyl-2-oxopentanoic acid. L-Isoleucine + 2-Oxoglutarate <=> (S)-3-Methyl-2-oxopentanoic acid + L-Glutamate (R02199, EC 2.6.1.42). Catalysed by branched-chain amino acid aminotransferase: ilvE.
